Organism: Methanocaldococcus lauensis. Proteins placed by automatic annotation (unreviewed entries).

Sub-pathway: L-homoserine from L-aspartate
Step 1 of 3: aspartate kinase (EC 2.7.2.4). Genes: MLAUSG7_0886 (A0A8D6T024)
  L-aspartate + ATP = 4-phospho-L-aspartate + ADP [RHEA:23776]
Step 2 of 3: aspartate-semialdehyde dehydrogenase (EC 1.2.1.11). Genes: asd (MLAUSG7_0367, A0A8D6PSM1)
  L-aspartate 4-semialdehyde + phosphate + NADP(+) = 4-phospho-L-aspartate + NADPH + H(+) [RHEA:24284]

Not placed at a step:
Other members. Genes: hom (MLAUSG7_0491, A0A8D6PSX2)

Pathway: L-methionine biosynthesis via de novo pathway (amino-acid biosynthesis) in Methanocaldococcus lauensis.
